# PD-L1 expression and PD-1 checkpoint pathway in cancer - Echinops telfairi (small Madagascar hedgehog)
KEGG pathway etf05235
Organism: Echinops telfairi (small Madagascar hedgehog) (Eukaryotes > Animals > Mammals > other Eutheria)
Derived from the reference map by orthology, which does not show that the pathway is active here.
Class: Human Diseases > Cancer: overview

[Interactions and regulation (reference wiring, genes placed by orthology)]
Key: -> activation, -| inhibition, => induced expression, =| repressed expression, --- binding, -+- dissociation, ..> indirect effect, -/- lost interaction, ... state change.
HIF1A => CD274
EGF -> EGFR
EGFR -> HRAS group (HRAS, KRAS, NRAS, 101649328 [NRAS]); PIK3CD group (PIK3CD, PIK3CA, PIK3CB, PIK3R1, PIK3R2, 101657368 [PIK3R1_2_3])
PIK3CD group -> Phosphatidylinositol-3,4,5-trisphosphate
Phosphatidylinositol-3,4,5-trisphosphate -> AKT2/AKT1/AKT3
AKT2/AKT1/AKT3 -> CHUK/IKBKB/IKBKG (phosphorylation)
AKT2/AKT1/AKT3 -> MTOR (indirect effect)
MTOR -> RPS6KB2/RPS6KB1 (phosphorylation)
CHUK/IKBKB/IKBKG phosphorylates NFKBIB/NFKBIA/NFKBIE
NFKBIB/NFKBIA/NFKBIE -+- NFKB1/RELA
NFKB1/RELA => CD274
HRAS group -> RAF1
RAF1 -> MAP2K1/MAP2K2 (phosphorylation)
MAP2K1/MAP2K2 -> MAPK3/MAPK1 (phosphorylation)
MAPK3/MAPK1 -> FOS/JUN
FOS/JUN => CD274
EML4/ALK -> HRAS group; PIK3CD group
IFNG -> IFNGR1/IFNGR2
IFNGR1/IFNGR2 -> HRAS group; PIK3CD group; JAK1/JAK2
JAK1/JAK2 -> STAT1/STAT3 (phosphorylation)
STAT1/STAT3 => CD274
TLR2/TLR4/TLR9 -> the complex of MYD88 + TIRAP; the complex of TICAM1/115873309 [TRIF] + 101651170 [TIRP]
the complex of MYD88 + TIRAP -> TRAF6 (indirect effect)
TRAF6 -> MAP2K1/MAP2K2 (indirect effect)
MAPK3/MAPK1 -> NFATC1/NFATC2/NFATC3
NFATC1/NFATC2/NFATC3 => CD274
the complex of TICAM1/115873309 [TRIF] + 101651170 [TIRP] -> CHUK/IKBKB/IKBKG (indirect effect)
NFKB1/RELA -+- NFKBIB/NFKBIA/NFKBIE
CD274 -> PDCD1
PDCD1 --- PTPN6/PTPN11
PTPN6/PTPN11 => BATF/BATF3/BATF2 (indirect effect)
PTPN6/PTPN11 -| CSNK2A1 group (CSNK2A1, CSNK2A2, CSNK2B, 101651641 [CSNK2A], 105979787 [CSNK2A]) (indirect effect)
PTPN6/PTPN11 -| PRKCQ
PTPN6/PTPN11 -| PIK3CD group; 101641301 [ZAP70]; MAPK3/MAPK1 (dephosphorylation)
AKT2/AKT1/AKT3 -> JUN
JUN -> FOS/JUN
PRKCQ -> NFKB1/RELA
MAPK3/MAPK1 -> FOS/JUN (phosphorylation)
CD4 --- LCK
LCK -> 101641301 [ZAP70] (phosphorylation)
CD247 -> PIK3CD group (indirect effect)
CD247 -> MAP3K3
MAP3K3 -> MAP2K3; MAP2K6 (phosphorylation)
MAP2K6 -> MAPK11 group (MAPK11, MAPK12, MAPK14, MAPK13) (phosphorylation)
MAP2K3 -> MAPK11 group (phosphorylation)
Calcium cation -> PPP3CC group (PPP3CC, PPP3CA, PPP3CB, PPP3R2, PPP3R1); RASGRP1
PPP3CC group -> NFATC2/NFATC1/NFATC3 (dephosphorylation)
RASGRP1 -> HRAS group
CD28 -> PIK3CD group; PRKCQ
PLCG1 -> D-myo-Inositol 1,4,5-trisphosphate; Diacylglycerol
Diacylglycerol -> RASGRP1

[Genes]
PIK3CD (101640675): phosphatidylinositol 4,5-bisphosphate 3-kinase catalytic subunit delta isoform [K00922; EC 2.7.1.153]
PIK3CA (101641853): phosphatidylinositol 4,5-bisphosphate 3-kinase catalytic subunit alpha isoform [K00922; EC 2.7.1.153]
PIK3CB (101654217): phosphatidylinositol 4,5-bisphosphate 3-kinase catalytic subunit beta isoform [K00922; EC 2.7.1.153]
PLCG1 (101651012): 1-phosphatidylinositol 4,5-bisphosphate phosphodiesterase gamma-1 [K01116; EC 3.1.4.11]
NFKB1 (101662652): nuclear factor NF-kappa-B p105 subunit isoform X1 [K02580]
NFKBIB (101647906): NF-kappa-B inhibitor beta [K02581]
PIK3R1 (101655654): phosphatidylinositol 3-kinase regulatory subunit alpha isoform X1 [K02649]
101657368: phosphoinositide-3-kinase regulatory subunit alpha/beta/delta [K02649]
PIK3R2 (101659995): phosphatidylinositol 3-kinase regulatory subunit beta [K02649]
HRAS (101663997): GTPase HRas isoform X1 [K02833]
CSNK2A1 (101641785): casein kinase II subunit alpha isoform X1 [K03097; EC 2.7.11.1]
101651641: LOW QUALITY PROTEIN: casein kinase II subunit alpha'-like [K03097; EC 2.7.11.1]
CSNK2A2 (101654183): casein kinase II subunit alpha' [K03097; EC 2.7.11.1]
105979787: casein kinase II subunit alpha'-like [K03097; EC 2.7.11.1]
CSNK2B (101657545): casein kinase II subunit beta [K03115]
TRAF6 (101658809): TNF receptor-associated factor 6 [K03175; EC 2.3.2.27]
PPP3CC (101638696): serine/threonine-protein phosphatase 2B catalytic subunit gamma isoform isoform X1 [K04348; EC 3.1.3.16]
PPP3CA (101639952): serine/threonine-protein phosphatase 2B catalytic subunit alpha isoform [K04348; EC 3.1.3.16]
PPP3CB (101642124): serine/threonine-protein phosphatase 2B catalytic subunit beta isoform isoform X4 [K04348; EC 3.1.3.16]
RASGRP1 (101655797): RAS guanyl-releasing protein 1 [K04350]
EGF (101645300): pro-epidermal growth factor [K04357]
EGFR (101652848): epidermal growth factor receptor [K04361; EC 2.7.10.1]
RAF1 (101656360): RAF proto-oncogene serine/threonine-protein kinase isoform X3 [K04366; EC 2.7.11.1]
MAP2K1 (101650474): dual specificity mitogen-activated protein kinase kinase 1 [K04368; EC 2.7.12.2]
MAP2K2 (101643986): dual specificity mitogen-activated protein kinase kinase 2 [K04369; EC 2.7.12.2]
MAPK3 (101648971): mitogen-activated protein kinase 3 [K04371; EC 2.7.11.24]
MAPK1 (101661786): mitogen-activated protein kinase 1 [K04371; EC 2.7.11.24]
FOS (101656124): proto-oncogene c-Fos [K04379]
MAP3K3 (101657417): mitogen-activated protein kinase kinase kinase 3 [K04421; EC 2.7.11.25]
MAP2K3 (101639675): dual specificity mitogen-activated protein kinase kinase 3 isoform X1 [K04432; EC 2.7.12.2]
MAP2K6 (101643832): dual specificity mitogen-activated protein kinase kinase 6 isoform X2 [K04433; EC 2.7.12.2]
MAPK11 (101653430): mitogen-activated protein kinase 11 [K04441; EC 2.7.11.24]
MAPK12 (101653940): mitogen-activated protein kinase 12 isoform X1 [K04441; EC 2.7.11.24]
MAPK14 (101656204): mitogen-activated protein kinase 14 isoform X1 [K04441; EC 2.7.11.24]
MAPK13 (101657745): mitogen-activated protein kinase 13 [K04441; EC 2.7.11.24]
NFATC1 (101641174): nuclear factor of activated T-cells, cytoplasmic 1 isoform X1 [K04446]
JAK2 (101659376): tyrosine-protein kinase JAK2 isoform X1 [K04447; EC 2.7.10.2]
JUN (101656959): transcription factor AP-1 [K04448]
AKT2 (101643102): RAC-beta serine/threonine-protein kinase [K04456; EC 2.7.11.1]
AKT1 (101649881): RAC-alpha serine/threonine-protein kinase [K04456; EC 2.7.11.1]
AKT3 (101655315): RAC-gamma serine/threonine-protein kinase isoform X1 [K04456; EC 2.7.11.1]
CHUK (101649582): inhibitor of nuclear factor kappa-B kinase subunit alpha [K04467; EC 2.7.11.10]
IFNG (101644328): interferon gamma [K04687]
RPS6KB2 (101652873): ribosomal protein S6 kinase beta-2 [K04688; EC 2.7.11.1]
RPS6KB1 (101653358): ribosomal protein S6 kinase beta-1 isoform X1 [K04688; EC 2.7.11.1]
STAT3 (101656698): signal transducer and activator of transcription 3 isoform X2 [K04692]
MYD88 (101644448): myeloid differentiation primary response protein MyD88 [K04729]
NFKBIA (101656238): NF-kappa-B inhibitor alpha [K04734]
RELA (101663870): transcription factor p65 [K04735]
ALK (101657237): ALK tyrosine kinase receptor [K05119; EC 2.7.10.1]
IFNGR1 (101642657): interferon gamma receptor 1 [K05132]
IFNGR2 (101640830): interferon gamma receptor 2 [K05133]
TIRAP (101642196): toll/interleukin-1 receptor domain-containing adapter protein isoform X1 [K05403]
101651170: TIR domain-containing adapter molecule 2 [K05409]
PTPN6 (101662456): tyrosine-protein phosphatase non-receptor type 6 [K05697; EC 3.1.3.48]
TICAM1 (101649346): TIR domain-containing adapter molecule 1 [K05842]
115873309: toll-like receptor adapter molecule 1 [K05842]
LCK (101638066): tyrosine-protein kinase Lck [K05856; EC 2.7.10.2]
NFKBIE (101657027): NF-kappa-B inhibitor epsilon [K05872]
PPP3R2 (101647023): calcineurin subunit B type 2 [K06268]
PPP3R1 (101660901): calcineurin subunit B type 1 [K06268]
CD3D (101663960): T-cell surface glycoprotein CD3 delta chain [K06450]
CD3E (101656529): T-cell surface glycoprotein CD3 epsilon chain [K06451]
CD3G (101663650): T-cell surface glycoprotein CD3 gamma chain [K06452]
CD247 (101654615): T-cell surface glycoprotein CD3 zeta chain [K06453]
CD4 (101661201): T-cell surface glycoprotein CD4 [K06454]
CD28 (101643382): LOW QUALITY PROTEIN: T-cell-specific surface glycoprotein CD28 [K06470]
PDCD1 (101648245): programmed cell death protein 1 [K06744]
CD274 (101638599): programmed cell death 1 ligand 1 [K06745]
MTOR (101664135): serine/threonine-protein kinase mTOR isoform X1 [K07203; EC 2.7.11.1]
IKBKB (101657011): inhibitor of nuclear factor kappa-B kinase subunit beta [K07209; EC 2.7.11.10]
IKBKG (101648136): NF-kappa-B essential modulator isoform X1 [K07210]
PTPN11 (101642693): tyrosine-protein phosphatase non-receptor type 11 [K07293; EC 3.1.3.48]
101641301: tyrosine-protein kinase ZAP-70 isoform X1 [K07360; EC 2.7.10.2]
KRAS (101639926): GTPase KRas isoform X3 [K07827]
101649328: GTPase NRas-like [K07828]
NRAS (101653520): GTPase NRas [K07828]
HIF1A (101658427): hypoxia-inducible factor 1-alpha [K08268]
BATF (101641891): basic leucine zipper transcriptional factor ATF-like [K09034]
BATF3 (101661062): basic leucine zipper transcriptional factor ATF-like 3 [K09034]
BATF2 (123522490): LOW QUALITY PROTEIN: basic leucine zipper transcriptional factor ATF-like 2 [K09034]
TLR2 (101643417): toll-like receptor 2 isoform X1 [K10159]
TLR4 (101660600): toll-like receptor 4 [K10160]
TLR9 (115872044): toll-like receptor 9 [K10161]
JAK1 (101664197): tyrosine-protein kinase JAK1 isoform X1 [K11217; EC 2.7.10.2]
STAT1 (101650838): signal transducer and activator of transcription 1-alpha/beta [K11220]
EML4 (101648328): echinoderm microtubule-associated protein-like 4 [K15420]
NFATC2 (101639478): nuclear factor of activated T-cells, cytoplasmic 2 [K17332]
NFATC3 (101664022): nuclear factor of activated T-cells, cytoplasmic 3 [K17333]
PRKCQ (101653076): protein kinase C theta type [K18052; EC 2.7.11.13]
